Organism: Nitrosomonas oligotropha. Proteins placed by automatic annotation (unreviewed entries).

Sub-pathway: 1-deoxy-D-xylulose 5-phosphate from D-glyceraldehyde 3-phosphate and pyruvate
Step 1 of 1: 1-deoxy-D-xylulose-5-phosphate synthase (EC 2.2.1.7). Genes: dxs (SAMN05216333_10445, A0A1H8LSI5)
  D-glyceraldehyde 3-phosphate + pyruvate + H(+) = 1-deoxy-D-xylulose 5-phosphate + CO2 [RHEA:12605]

Pathway: 1-deoxy-D-xylulose 5-phosphate biosynthesis (metabolic intermediate biosynthesis) in Nitrosomonas oligotropha.
